# Nlrp3
Organism: Rattus norvegicus (translated from human by orthology)
Identifier: D4A523
Protein name: NACHT, LRR and PYD domains-containing protein 3

Regulation collected from pathway and interaction resources:
1. Nek7 activates Nlrp3 [BioGRID, HINT, IntAct, KEGG; PMID 34512673, 35066302, 26814970, 31189953, 36442502, 32814053]
2. Prkd1 (Serine/threonine-protein kinase D1) activates Nlrp3 [REACH, SIGNOR, Sparser; PMID 30844378, 31036962, 33627128, 33850310, 28716882]
3. Mapk8 activates Nlrp3 [PhosphoSite, REACH, SIGNOR, Sparser; PMID 32693109, 33568399, 33603747, 28943315]
4. Mavs (Mitochondrial antiviral-signaling protein) activates Nlrp3 [HINT, InnateDB, KEGG; PMID 23582325, 26494172, 24048902, 25816776]
5. Txnip (Thioredoxin-interacting protein) activates Nlrp3 [BioGRID, InnateDB, KEGG; PMID 28326454, 30833078, 20023662, 24217221]
6. A0A8I6A2T9 activates Nlrp3 [PhosphoSite, SIGNOR; PMID 28943315, 33432150]
7. Akt1 (RAC-alpha serine/threonine-protein kinase) acts on Nlrp3 [PhosphoSite; PMID 28465465, 32929041]
8. Brcc3 (Lys-63-specific deubiquitinase BRCC36) activates Nlrp3 [BioGRID, KEGG; PMID 30787184, 32941940]
9. Lyn (Tyrosine-protein kinase Lyn) inhibits Nlrp3 [SIGNOR, Sparser; PMID 33568399, 34699250]
10. A6I3M9 inhibits Nlrp3 [InnateDB, SIGNOR; PMID 26037928]
11. A6KE60 activates Nlrp3 [SIGNOR; PMID 29674674]
12. A6KR83 inhibits Nlrp3 [SIGNOR; PMID 27929086]
13. Arih2 activates Nlrp3 [SIGNOR; PMID 30755589]
14. Kcnj8 (ATP-sensitive inward rectifier potassium channel 8) inhibits Nlrp3 [SIGNOR; PMID 31387986]
15. Sugt1 activates Nlrp3 [InnateDB, KEGG, Wang; PMID 17435760]
16. Trim65 inhibits Nlrp3 [SIGNOR; PMID 34512673]
17. Signalling regulators without a cited paper, each activates Nlrp3: A0A8I5ZR21, Ctsb, Ctsh, Gsdmd, Mlkl, Nfkb1, Ppip5k1 [KEGG]
18. Signalling regulators without a cited paper, each inhibits Nlrp3: Cish, Gpsm3 [KEGG]
19. Signalling regulators without a cited paper, each acts on Nlrp3: Prkaca [PhosphoSite]
20. Phosphorylation at Ser5 by Akt1 [PhosphoSite]
21. Binding at Trp73 by A6I3M9 [SIGNOR; PMID 26037928]
22. Phosphorylation at Tyr134 by A0A8I5ZQ88 [PhosphoSite]
23. Phosphorylation at Ser199 by Mapk8 [PhosphoSite, REACH, SIGNOR, Sparser; PMID 32693109, 33568399, 33603747, 28943315]; A0A8I6A2T9 [PhosphoSite]
24. Phosphorylation at Ser293 by Prkd1 [PhosphoSite]; Prkaca [PhosphoSite]
25. Phosphorylation at Thr659 by A0A8I6A2T9 [PhosphoSite, SIGNOR; PMID 33432150]
26. Polyubiquitination at Lys689 by A0A0G2K4X8 [SIGNOR; PMID 26037928]; Rbx1 [SIGNOR; PMID 26037928]; Cul1 [SIGNOR; PMID 26037928]
27. Binding partners, no direction known: A0A0G2K100 [DIP, IntAct; PMID 22801494]; A6KQJ8 [InnateDB, Macrophage; PMID 15030775, 16037825, 21385879, 11821383, 15190255, 16407888, 17382568, 17470531]; Faf1 [InnateDB, Lit-BM-17; PMID 17046979]; Hsp90aa1 [InnateDB, KEGG, Wang; PMID 17435760]; Nfkb1 [KEGG]; Nlrp3 [BioGRID, HINT, InnateDB; PMID 30641048, 21880711, 23582325, 24630722, 35114687, 35254907, 35559676, 36442502, 25686105]; Pycard [DeathDomain, HINT, HPRD, InnateDB, IntAct, KEGG, Lit-BM-17, Macrophage, SPIKE, Wang; PMID 11786556, 12615073, 15030775, 16037825, 19158675, 19337385, 21575908, 21994322, 22361007, 23066025, 15020601, 24630722, 28229991, 31421660, 34341353, 34589402, 24803432, 25686105, 38593810, 16407888, 17382568, 17470531, 11250163]